Organism: Psychrobacillus glaciei. Proteins placed by automatic annotation (unreviewed entries).

Sub-pathway: 2-oxobutanoate from L-threonine
Step 1 of 1: threonine ammonia-lyase (EC 4.3.1.19). Genes: ilvA (PB01_07895, A0A5J6SUC3)
  L-threonine = 2-oxobutanoate + NH4(+) [RHEA:22108]

Sub-pathway: L-isoleucine from 2-oxobutanoate
Step 1 of 4: acetolactate synthase (EC 2.2.1.6). Genes: PB01_04830 (A0A5J6SK17), PB01_04835 (A0A5J6SKF8)
  2 pyruvate + H(+) = (2S)-2-acetolactate + CO2 [RHEA:25249]
Step 2 of 4: ketol-acid reductoisomerase (NADP(+)) (EC 1.1.1.86); ketol-acid reductoisomerase [NAD(P)(+)] (EC 1.1.1.383). Genes: ilvC (PB01_04840, A0A5J6SJX1)
  (2R)-2,3-dihydroxy-3-methylbutanoate + NADP(+) = (2S)-2-acetolactate + NADPH + H(+) [RHEA:22068]
  (2R,3R)-2,3-dihydroxy-3-methylpentanoate + NADP(+) = (S)-2-ethyl-2-hydroxy-3-oxobutanoate + NADPH + H(+) [RHEA:13493]
Step 3 of 4: dihydroxy-acid dehydratase (EC 4.2.1.9). Genes: ilvD (PB01_04825, A0A5J6SPX0)
  (2R,3R)-2,3-dihydroxy-3-methylpentanoate = (S)-3-methyl-2-oxopentanoate + H2O [RHEA:27694]
  (2R)-2,3-dihydroxy-3-methylbutanoate = 3-methyl-2-oxobutanoate + H2O [RHEA:24809]
Step 4 of 4: branched-chain-amino-acid transaminase (EC 2.6.1.42). Genes: ilvE (PB01_17120, A0A5J6SQY8)
  L-leucine + 2-oxoglutarate = 4-methyl-2-oxopentanoate + L-glutamate [RHEA:18321]
  L-isoleucine + 2-oxoglutarate = (S)-3-methyl-2-oxopentanoate + L-glutamate [RHEA:24801]
  L-valine + 2-oxoglutarate = 3-methyl-2-oxobutanoate + L-glutamate [RHEA:24813]
Step 4 of 4: branched-chain-amino-acid transaminase (EC 2.6.1.42). Genes: PB01_04480 (A0A5J6SL07)
  L-leucine + 2-oxoglutarate = 4-methyl-2-oxopentanoate + L-glutamate [RHEA:18321]
  L-valine + 2-oxoglutarate = 3-methyl-2-oxobutanoate + L-glutamate [RHEA:24813]
  L-isoleucine + 2-oxoglutarate = (S)-3-methyl-2-oxopentanoate + L-glutamate [RHEA:24801]

Pathway: L-isoleucine biosynthesis (amino-acid biosynthesis) in Psychrobacillus glaciei.
